One subsystem of EMBL GEMs Rhizobium rhizogenes NBRC 13257, a genome-scale metabolic model of Rhizobium rhizogenes NBRC 13257: 25 reactions and 34 genes.
The model file names no subsystems; reactions are grouped by the subsystem or pathway that their identifiers have in BiGG, VMH, KEGG or MetaCyc, so a group may be only a fragment of its pathway.

1. Cytochrome oxidase bd (ubiquinol-8: 2 protons)
   2 H+ [cytosol] + 0.5 O2 [cytosol] + Ubiquinol-8 [cytosol] => H2O [cytosol] + Ubiquinone-8 [cytosol] + 2 H+ [extracellular space]
   Genes: WP_012649385.1 and WP_012649386.1

2. Cytochrome oxidase bd (ubiquinol-8: 2 protons) (periplasm)
   2 H+ [cytosol] + 0.5 O2 [cytosol] + Ubiquinol-8 [cytosol] => H2O [cytosol] + Ubiquinone-8 [cytosol] + 2 H+ [periplasm]
   Genes: (WP_012649385.1 and WP_012649386.1) or (WP_042477135.1 and WP_042477138.1)

3. Cytochrome oxidase bo3 (ubiquinol-8: 4 protons) (periplasm)
   4 H+ [cytosol] + 0.5 O2 [cytosol] + Ubiquinol-8 [cytosol] => H2O [cytosol] + Ubiquinone-8 [cytosol] + 4 H+ [periplasm]
   Genes: WP_007703086.1 and WP_007703088.1 and WP_007703092.1 and WP_012650729.1

4. Glycerol-3-phosphate dehydrogenase (ubiquinone-8)
   Glycerol 3-phosphate + Ubiquinone-8 => Dihydroxyacetone phosphate + Ubiquinol-8  (cytosol)
   Genes: WP_034522383.1

5. Glucose dehydrogenase (ubiquinone-8 as acceptor)
   Ubiquinone-8 [cytosol] + D-Glucose [extracellular space] + H2O [extracellular space] => Ubiquinol-8 [cytosol] + D-Gluconate [extracellular space] + H+ [extracellular space]
   Genes: WP_042472044.1

6. Glucose dehydrogenase (ubiquinone-8 as acceptor) (periplasm)
   Ubiquinone-8 [cytosol] + D-Glucose [periplasm] + H2O [periplasm] => Ubiquinol-8 [cytosol] + D-Gluconate [periplasm] + H+ [periplasm]
   Genes: WP_034517876.1 or WP_042472044.1

7. D-lactate dehydrogenase
   D-Lactate + Ubiquinone-8 => Pyruvate + Ubiquinol-8  (cytosol)
   Genes: WP_042476670.1

8. L-Lactate dehydrogenase (ubiquinone), EC 1.1.2.3
   L-Lactate + Ubiquinone-8 => Pyruvate + Ubiquinol-8  (cytosol)
   Genes: WP_012652025.1 or WP_042477118.1

9. NADH dehydrogenase (ubiquinone-8 )
   H+ + NADH + Ubiquinone-8 => NAD+ + Ubiquinol-8  (cytosol)
   Genes: WP_034519328.1

10. NADPH Quinone Reductase (Ubiquinone-8)
   H+ + NADPH + Ubiquinone-8 => NADP+ + Ubiquinol-8  (cytosol)
   Genes: WP_034518273.1 or WP_037221015.1 or WP_042476283.1

11. NAD transhydrogenase, EC 1.6.1.3
   NAD+ + NADPH => NADH + NADP+  (cytosol)
   Genes: WP_042477558.1 or (WP_012652376.1 and WP_034517513.1)

12. Nitrite Reductase (NADH), EC 1.7.1.4
   5 H+ + 3 NADH + Nitrite => 2 H2O + 3 NAD+ + Ammonium  (cytosol)
   Genes: WP_007692821.1 and WP_042476295.1

13. QRr
   H+ + NADPH + Ubiquinone => NADP+ + Ubiquinol  (cytosol)
   Genes: WP_034519222.1

14. NAD(P) transhydrogenase, EC 1.6.1.1
   NADH [cytosol] + NADP+ [cytosol] + 2 H+ [extracellular space] => 2 H+ [cytosol] + NAD+ [cytosol] + NADPH [cytosol]
   Genes: WP_012652376.1 and WP_034517513.1

15. NAD(P) transhydrogenase (periplasm), EC 1.6.1.1
   NADH [cytosol] + NADP+ [cytosol] + 2 H+ [periplasm] => 2 H+ [cytosol] + NAD+ [cytosol] + NADPH [cytosol]
   Genes: WP_012652376.1 and WP_034517513.1

16. Thioredoxin reductase (NADPH), EC 1.8.1.9
   H+ + NADPH + Oxidized thioredoxin => NADP+ + Reduced thioredoxin  (cytosol)
   Genes: WP_012651914.1 or WP_012652569.1 or WP_042473901.1 or WP_042476892.1 or (WP_007698608.1 and WP_012651914.1)

17. CYO1a
   2 H+ [cytosol] + 2 Ferricytochrome c [cytosol] + Ubiquinol [cytosol] => 2 H+ [extracellular space] + 2 Ferrocytochrome c C42H53FeN8O6S2 [cytosol] + Ubiquinone [cytosol]

18. CYO1b
   0.5 O2 + 2 Ferrocytochrome c C42H53FeN8O6S2 => H2O + 2 Ferricytochrome c  (cytosol)
   Genes: WP_007693929.1 and WP_007693932.1 and WP_007703623.1 and WP_012651057.1

19. Cytochrome oxidase bd (menaquinol-8: 2 protons) (periplasm)
   2 H+ [cytosol] + Menaquinol 8 [cytosol] + 0.5 O2 [cytosol] => H2O [cytosol] + Menaquinone 8 [cytosol] + 2 H+ [periplasm]
   Genes: WP_012649385.1 and WP_012649386.1

20. L-Lactate dehydrogenase (menaquinone), EC 1.1.2.3
   L-Lactate + Menaquinone 8 => Menaquinol 8 + Pyruvate  (cytosol)
   Genes: WP_012652025.1 or WP_042477118.1

21. NADH dehydrogenase (menaquinone-8 & 0 protons)
   H+ + Menaquinone 8 + NADH => Menaquinol 8 + NAD+  (cytosol)
   Genes: WP_034519328.1 or WP_042477378.1

22. NADPH Quinone Reductase (Menaquinone-8)
   H+ + Menaquinone 8 + NADPH => Menaquinol 8 + NADP+  (cytosol)
   Genes: WP_037221015.1 or WP_042477378.1

23. NADH dehydrogenase (demethylmenaquinone-8 & 0 protons)
   2-Demethylmenaquinone 8 + H+ + NADH => 2-Demethylmenaquinol 8 + NAD+  (cytosol)
   Genes: WP_034519328.1

24. Tetrathionate Dehydrogenase Demethylmenaquinol 8 periplasm
   2-Demethylmenaquinol 8 [cytosol] + Tetrathionate [periplasm] => 2-Demethylmenaquinone 8 [cytosol] + 2 H+ [periplasm] + 2 Thiosulfate [periplasm]

25. NADPH Quinone Reductase (2-Demethylmenaquinone-8)
   2-Demethylmenaquinone 8 + H+ + NADPH => 2-Demethylmenaquinol 8 + NADP+  (cytosol)
   Genes: WP_037221015.1

Genes: WP_007693929.1, WP_007693932.1, WP_007703623.1, WP_012651057.1, WP_012649385.1, WP_012649386.1, WP_042477135.1, WP_042477138.1, WP_007703086.1, WP_007703088.1, WP_007703092.1, WP_012650729.1, WP_034522383.1, WP_042472044.1, WP_034517876.1, WP_042476670.1, WP_012652025.1, WP_042477118.1, WP_034519328.1, WP_042477378.1, WP_034518273.1, WP_037221015.1, WP_042476283.1, WP_042477558.1, WP_012652376.1, WP_034517513.1, WP_007692821.1, WP_042476295.1, WP_034519222.1, WP_012651914.1, WP_012652569.1, WP_042473901.1, WP_042476892.1, WP_007698608.1

Subsystem: Oxidative Phosphorylation